Organism: Marchantia polymorpha
Source: MapMan bin assignment (MapMan store resource 538)

CNX-CRT cycle (2):
mapoly0111s0025, mapoly0114s0016

UDP-glucose glycoprotein glucosyltransferase (1):
mapoly0156s0022

Alpha-1,2 mannosidase (1):
mapoly0010s0002

Alpha-1,2 exomannosidase (2):
mapoly0113s0031, mapoly0181s0015

MapMan bin: Protein homeostasis > protein quality control > ER Quality Control (ERQC) machinery > calnexin/calreticulin chaperone system
Identifier: 19.1.1.1
Parent bin: Protein homeostasis > protein quality control > ER Quality Control (ERQC) machinery
Child terms with annotated genes: Protein homeostasis > protein quality control > ER Quality Control (ERQC) machinery > calnexin/calreticulin chaperone system > CNX-CRT cycle (2); Protein homeostasis > protein quality control > ER Quality Control (ERQC) machinery > calnexin/calreticulin chaperone system > UDP-glucose glycoprotein glucosyltransferase (UGGT) (1); Protein homeostasis > protein quality control > ER Quality Control (ERQC) machinery > calnexin/calreticulin chaperone system > alpha-1,2 mannosidase (MNS) (1); Protein homeostasis > protein quality control > ER Quality Control (ERQC) machinery > calnexin/calreticulin chaperone system > alpha-1,2 exomannosidase (MNL) (2)
